Arginine biosynthesis - Halopseudomonas maritima
KEGG pathway harr00220
Organism: Halopseudomonas maritima (Prokaryotes > Bacteria > other Gammaproteobacteria > Halopseudomonas)
The steps and any description are KEGG's general ones. This genome's genes are matched to them by orthology.
Class: Metabolism > Amino acid metabolism

Arginine biosynthesis, ornithine => arginine (module M00844, complete in this genome)
Step 1: Carbamoyl phosphate + L-Ornithine => L-Citrulline. Carbamoyl phosphate + L-Ornithine <=> Orthophosphate + L-Citrulline (R01398, EC 2.1.3.3). Catalysed by ornithine carbamoyltransferase: argF (HV822_02555).
Step 2: L-Citrulline + L-Aspartate => N-(L-Arginino)succinate. ATP + L-Citrulline + L-Aspartate <=> AMP + Diphosphate + N-(L-Arginino)succinate (R01954, EC 6.3.4.5). Catalysed by argininosuccinate synthase: HV822_00570.
Step 3: N-(L-Arginino)succinate => L-Arginine + Fumarate. N-(L-Arginino)succinate <=> Fumarate + L-Arginine (R01086, EC 4.3.2.1). Catalysed by argininosuccinate lyase: argH (HV822_10360).

Arginine biosynthesis, glutamate => acetylcitrulline => arginine (module M00845, partly present)
Step 1: L-Glutamate => N-Acetyl-L-glutamate. Acetyl-CoA + L-Glutamate <=> CoA + N-Acetyl-L-glutamate (R00259, EC 2.3.1.1). Catalysed by glutamate N-acetyltransferase / amino-acid N-acetyltransferase: argJ (HV822_04695); amino-acid N-acetyltransferase: argA (HV822_05650).
Step 2: N-Acetyl-L-glutamate => N-Acetyl-L-glutamate 5-phosphate. ATP + N-Acetyl-L-glutamate <=> ADP + N-Acetyl-L-glutamate 5-phosphate (R02649, EC 2.7.2.8). Catalysed by acetylglutamate kinase: argB (HV822_09305).
Step 3: N-Acetyl-L-glutamate 5-phosphate => N-Acetyl-L-glutamate 5-semialdehyde. N-Acetyl-L-glutamate 5-semialdehyde + Orthophosphate + NADP+ <=> N-Acetyl-L-glutamate 5-phosphate + NADPH + H+ (R03443, EC 1.2.1.38). Catalysed by N-acetyl-gamma-glutamyl-phosphate reductase: argC (HV822_06630).
Step 4: N-Acetyl-L-glutamate 5-semialdehyde => N-Acetylornithine. Reaction R02283. No gene is listed for this step.
Step 5: N-Acetylornithine + Carbamoyl phosphate => N-Acetyl-L-citrulline. Reaction R07245. No gene is listed for this step.
Step 6: N-Acetyl-L-citrulline => L-Citrulline. N-Acetyl-L-citrulline + H2O <=> Acetate + L-Citrulline (R09107, EC 3.5.1.16). Catalysed by acetylornithine deacetylase: argE (HV822_05645).
Step 7: L-Citrulline + L-Aspartate => N-(L-Arginino)succinate. Reaction R01954 (HV822_00570), as in step 2 of module M00844.
Step 8: N-(L-Arginino)succinate => L-Arginine + Fumarate. Reaction R01086 (argH), as in step 3 of module M00844.

Ornithine biosynthesis, glutamate => ornithine (module M00028, partly present)
Step 1: L-Glutamate => N-Acetyl-L-glutamate. Reaction R00259 (argJ, argA), as in step 1 of module M00845.
Step 2: N-Acetyl-L-glutamate => N-Acetyl-L-glutamate 5-phosphate. Reaction R02649 (argB), as in step 2 of module M00845.
Step 3: N-Acetyl-L-glutamate 5-phosphate => N-Acetyl-L-glutamate 5-semialdehyde. Reaction R03443 (argC), as in step 3 of module M00845.
Step 4: N-Acetyl-L-glutamate 5-semialdehyde => N-Acetylornithine. Reaction R02283. No gene is listed for this step.
Step 5: N-Acetylornithine => L-Ornithine. N-Acetylornithine + H2O <=> Acetate + L-Ornithine (R00669, EC 3.5.1.16). Catalysed by acetylornithine deacetylase: argE. Alternatively: N-Acetylornithine + L-Glutamate <=> L-Ornithine + N-Acetyl-L-glutamate (R02282, EC 2.3.1.35). Catalysed by glutamate N-acetyltransferase / amino-acid N-acetyltransferase: argJ.

Ornithine-ammonia cycle (module M00978, partly present)
Step 1: Ammonia => L-Glutamine. ATP + L-Glutamate + Ammonia <=> ADP + Orthophosphate + L-Glutamine (R00253, EC 6.3.1.2). Catalysed by glutamine synthetase: HV822_06550, glnA (HV822_09815), HV822_10315, HV822_10325.
Step 2: L-Glutamine => Carbamoyl phosphate. 2 ATP + L-Glutamine + HCO3- + H2O <=> 2 ADP + Orthophosphate + L-Glutamate + Carbamoyl phosphate (R00575, EC 6.3.5.5). Catalysed by carbamoyl-phosphate synthase large subunit: carB (HV822_11535); carbamoyl-phosphate synthase small subunit: carA (HV822_11530).
Step 3: Carbamoyl phosphate => L-Citrulline. Reaction R01398 (argF), as in step 1 of module M00844.
Step 4: L-Citrulline => N-(L-Arginino)succinate. Reaction R01954 (HV822_00570), as in step 2 of module M00844.
Step 5: N-(L-Arginino)succinate => L-Arginine. Reaction R01086 (argH), as in step 3 of module M00844.
Step 6: L-Arginine => CO2 + Ammonia. Reaction R13308. No gene is listed for this step.

Further reactions
L-Glutamate <=> Ammonia. L-Glutamate + NAD+ + H2O <=> 2-Oxoglutarate + Ammonia + NADH + H+ (R00243, EC 1.4.1.2). Catalysed by glutamate dehydrogenase: HV822_01005.
L-Glutamate <=> Ammonia. L-Glutamate + NADP+ + H2O <=> 2-Oxoglutarate + Ammonia + NADPH + H+ (R00248, EC 1.4.1.4). Catalysed by glutamate dehydrogenase (NADP+): gdhA (HV822_04435).
L-Glutamine => Ammonia. L-Glutamine + H2O <=> L-Glutamate + Ammonia (R00256, EC 6.3.5.5). Catalysed by carbamoyl-phosphate synthase large subunit: carB; carbamoyl-phosphate synthase small subunit: carA.
Urea <=> Urea-1-carboxylate. ATP + Urea + HCO3- <=> ADP + Orthophosphate + Urea-1-carboxylate (R00774, EC 6.3.4.6). Catalysed by urea/guanidine carboxylase: uca (HV822_05425).
Urea-1-carboxylate => CO2. Urea-1-carboxylate + H2O <=> 2 CO2 + 2 Ammonia (R00005, EC 3.5.1.54). Catalysed by allophanate hydrolase: atzF (HV822_15875).
Urea => Ammonia + HCO3-. Urea + 2 H2O <=> HCO3- + 2 Ammonia (R13420, EC 3.5.1.5). Catalysed by urease subunit alpha: ureC (HV822_16330); urease subunit beta: HV822_16325; urease subunit gamma: ureA (HV822_16320).
2-Oxoglutarate => L-Glutamate. L-Alanine + 2-Oxoglutarate <=> Pyruvate + L-Glutamate (R00258, EC 2.6.1.2). Catalysed by alanine-synthesizing transaminase: HV822_16655.

Modules complete in this genome
Arginine biosynthesis, ornithine => arginine (M00844)
